Quinolate metabolism in Liparis tanakae

Class: Secondary metabolite metabolism. Proteins placed by automatic annotation (unreviewed entries).

Member: aminocarboxymuconate-semialdehyde decarboxylase (EC 4.1.1.45). Genes: ACMSD_1 (EYF80_037991, A0A4Z2GFZ4), ACMSD_0 (EYF80_037990, A0A4Z2GGM5)
  (2Z,4Z)-2-amino-3-carboxymuconate 6-semialdehyde + H(+) = 2-aminomuconate 6-semialdehyde + CO2 [RHEA:16557]
